biotin biosynthesis from 8-amino-7-oxononanoate I

Organism: Zea mays P39
Source: MaizeGDB_E2P2_P39 E2P2 pathway table (computationally predicted pathway/genome database)

Identifier: PWY0-1507
Synonyms: biotin biosynthesis from 7-keto-8-aminopelargonate
Pathway class: Biotin Biosynthesis
Linked pathways: (8S)-8-amino-7-oxononanoate -> 8-amino-7-oxononanoate biosynthesis I; (8S)-8-amino-7-oxononanoate -> 8-amino-7-oxononanoate biosynthesis I
Evidence in the reference record: experimental

Summary (from the reference record of this pathway):
General information: biotin is a water soluble, heterocyclic cofactor for a small number of enzymes that facilitate the transfer of CO2 during carboxylation, decarboxylation and transcarboxylation reactions involved in fatty acid and carbohydrate metabolism [PMID 11706201, 15012185]. The biotin-requiring enzymes identified so far (including acetyl-CoA carboxylase, CPLX-6021, propionyl-CoA carboxylase, and pyruvate carboxylase) play essential roles in cell metabolism [PMID 8676868]. Biotin may also have functions in metabolism other than its mere catalytic role as an enzyme cofactor. It has been shown that biotin also carries out non-catalytic functions in the expression of methylcrotonyl-CoA carboxylase in Arabidopsis biotin-auxotroph mutants, by modulating and regulating gene expression [PMID 12644697]. Biotin biosynthesis is found in plants, bacteria (see BIOTIN-SYNTHESIS-PWY) and certain fungi. Although animals and most fungi cannot synthesize their own biotin, a daily intake is required for normal growth and development [PMID 11322938]. The biotin biosynthetic pathway has been explored in detail in bacteria (BIOTIN-SYNTHESIS-PWY). The ongoing success in sequencing whole genomes from other organisms has provided evidence that the general steps in bacterial biotin synthesis are conserved in plants [PMID 11322938]. About this pathway: The biotin pathway has been investigated using biotin-auxotroph mutants of bacteria and Arabidopsis thaliana. In Arabidopsis it could be shown that two enzymes correspond to certain mutations bio1 which has been shown to encode the biotin biosynthetic enzyme 7, 8-diaminopelargonic acid aminotransferase [PMID 8676868] and bio2 which encodes for the biotin synthase [PMID 8680961]. Biotin synthase is regarded as a key enzyme of the pathway. Despite of extensive studies the catalytic mechanism of this last step remains enigmatic and all the components involved in the reaction are not known yet. The reaction involves the insertion of a sulfur atom between the C 6 and C 9 of the imidazolidone ring of dethiobiotin and requires S-adenosyl-methionine (AdoMet) and a physiological reduction system to assemble the thiophene ring of biotin [PMID 0009501126]. During the reaction a radical species is generated by the reductive cleavage of AdoMet to introduce sulfur into dethiobiotin [PMID 11322938, 12714594]. The source of the sulfur in plants is not yet established but it has been proposed that biotin synthase itself may act as immediate sulfur donor hence proposing that biotin synthase is a reactant as well as a catalyst [PMID 9920791]. However, the biotin synthase activity could be clearly demonstrated in Arabidopsis utilizing the synthase and accessory proteins from E. coli [PMID 11706201]. It has been shown that mitochondrial components are necessary for the function of the enzyme, acting similar to the flavodoxin reduction system found in E. coli. The mitochondrial components identified were adrenodoxin, adrenodoxin reductase and cystein desulfurase (Nfs1) which proved to be essential for the plant biotin synthase reaction and accommodates the cellular location of the enzyme [PMID 12714594]. While the plant pathway is very similar to the bacterial one, a stable intermediate (9-mercaptodethiobiotin) was identified from cell cultures of lavender which differs from the pathway found in bacterial cells [PMID 8223585]. This compound is involved in the last step in biotin biosynthesis. The reaction, catalyzed by biotin synthase, is very complex and not yet fully understood. Furthermore, biotin synthase is the only enzyme of the pathway which has been investigated in plants on the molecular level [PMID 8680961, 9428635, 11706201, 12714594]. The enzyme catalyzing the first committed step of the biotin biosynthesis, i.e. 8-amino-7-oxononanoate synthase (AtbioF) is localised in the cytosol and not in the mitochondrium as is the last enzyme of the pathway biotin synthase. That strongly indicates that this pathway is compartimentalized which is also in contrast to the bacterial variant [PMID 16299174]. This complex spatial organization of biotin metabolism is comparable to the tetrahydrofolate biosynthesis (tetrahydrofolate biosynthesis II), another vitamin synthesized only by plants and microorganisms.

Reactions in order:
1. S-adenosyl-L-methionine + (8S)-8-amino-7-oxononanoate <=> S-adenosyl-4-methylsulfanyl-2-oxobutanoate + (7R,8S)-diaminononanoate (EC 2.6.1.62; DAPASYN-RXN)
   enzyme: adenosylmethionine--8-amino-7-oxononanoate transaminase, encoded by Zm00040ab233560, Zm00040ab438900
2. (7R,8S)-diaminononanoate + CO2 + ATP => dethiobiotin + phosphate + ADP + 3 H+ (EC 6.3.3.3; DETHIOBIOTIN-SYN-RXN)
   enzyme: dethiobiotin synthase, encoded by Zm00040ab233560, Zm00040ab438900
3. 2 S-adenosyl-L-methionine + a sulfurated [sulfur carrier] + dethiobiotin + 2 reduced [2Fe-2S] ferredoxin => an unsulfurated [sulfur carrier] + biotin + 2 5'-deoxyadenosine + 2 L-methionine + 2 oxidized [2Fe-2S] ferredoxin (EC 2.8.1.6; 2.8.1.6-RXN)
   enzyme: biotin synthase, encoded by Zm00040ab039360, Zm00040ab109870, Zm00040ab211900, Zm00040ab217470, Zm00040ab217480, Zm00040ab296660, Zm00040ab330520, Zm00040ab339020, Zm00040ab398030

Genes (11): Zm00040ab233560, Zm00040ab438900, Zm00040ab039360, Zm00040ab109870, Zm00040ab211900, Zm00040ab217470, Zm00040ab217480, Zm00040ab296660, Zm00040ab330520, Zm00040ab339020, Zm00040ab398030
